Glycosylphosphatidylinositol (GPI)-anchor biosynthesis - Labeo rohita (rohu)
KEGG pathway lroh00563
Organism: Labeo rohita (rohu) (Eukaryotes > Animals > Fishes > Cypriniformes)
The steps and any description are KEGG's general ones. This genome's genes are matched to them by orthology.
Class: Metabolism > Glycan biosynthesis and metabolism

[GPI-anchor remodeling (module M00983, complete in this genome)]
Step 1: C22970 => C22971. C22970 + H2O <=> C22971 + Hexadecanoic acid (R13398, EC 3.-.-.-). Catalysed by GPI inositol-deacylase: pgap1 (127171157).
Step 2: C22971 => C22963. C22971 + H2O <=> C22963 + Ethanolamine phosphate (R13399, EC 3.1.-.-). Catalysed by ethanolamine phosphate phosphodiesterase: mppe1 (127156159).
Step 3: C22963 => C22964. C22963 + H2O <=> C22964 + Unsaturated fatty acid (R13394, EC 3.1.1.-). Catalysed by post-GPI attachment to proteins factor 3: pgap3 (127173721).
Step 4: C22964 => C22965. C22964 + Stearoyl-CoA <=> C22965 + CoA (R13396, EC 2.3.1.-). Catalysed by post-GPI attachment to proteins factor 2: pgap2 (127152558).

[GPI-anchor biosynthesis, core oligosaccharide (module M00065, partly present)]
Step 1: 1-Phosphatidyl-D-myo-inositol => (GlcNAc)1 (Ino-P)1. UDP-N-acetyl-D-glucosamine + 1-Phosphatidyl-D-myo-inositol <=> UDP + G00143 (R05916, EC 2.4.1.198). Catalysed by phosphatidylinositol N-acetylglucosaminyltransferase subunit A: piga (127171434); phosphatidylinositol N-acetylglucosaminyltransferase subunit H: pigh (127182541); phosphatidylinositol N-acetylglucosaminyltransferase subunit C: pigc (127183184); phosphatidylinositol N-acetylglucosaminyltransferase subunit Q: pigq (127163488); phosphatidylinositol N-acetylglucosaminyltransferase subunit P: pigp (127172025); dolichol phosphate-mannose biosynthesis regulatory protein: dpm2 (127165623); phosphatidylinositol N-acetylglucosaminyltransferase subunit Y: 127156211.
Step 2: (GlcNAc)1 (Ino-P)1 => (GlcN)1 (Ino-P)1. G00143 + H2O <=> G00144 + Acetate (R05917, EC 3.5.1.89). Catalysed by N-acetylglucosaminylphosphatidylinositol deacetylase: pigl (127165360).
Step 3: (GlcN)1 (Ino-P)1 => (GlcN)1 (Ino(acyl)-P)1. Reaction R05918. No gene is listed for this step.
Step 4: (GlcN)1 (Ino(acyl)-P)1 => (GlcN)1 (Ino(acyl)-P)1 (Man)1. Dolichyl phosphate D-mannose + G00145 <=> Dolichyl phosphate + G00146 (R05919, EC 2.4.1.-). Catalysed by GPI mannosyltransferase 1 subunit M: pigm (127156084); GPI mannosyltransferase 1 subunit X: pigx (127153823).
Step 5: (GlcN)1 (Ino(acyl)-P)1 (Man)1 <=> (GlcN)1 (Ino(acyl)-P)1 (Man)2. G00146 + Dolichyl phosphate D-mannose <=> G13128 + Dolichyl phosphate (R12350, EC 2.4.1.-). Catalysed by GPI mannosyltransferase 2: pigv (127177967).
Step 6: (GlcN)1 (Ino(acyl)-P)1 (Man)2 <=> (GlcN)1 (Ino(acyl)-P)1 (Man)2 (EtN)1 (P)1. G13128 + Phosphatidylethanolamine <=> G00148 + 1,2-Diacyl-sn-glycerol (R12351, EC 2.7.-.-). Catalysed by GPI ethanolamine phosphate transferase 1: pign (127155587).
Step 7: (GlcN)1 (Ino(acyl)-P)1 (Man)2 (EtN)1 (P)1 => (GlcN)1 (Ino(acyl)-P)1 (Man)3 (EtN)1 (P)1. Dolichyl phosphate D-mannose + G00148 <=> Dolichyl phosphate + G00149 (R05922, EC 2.4.1.-). Catalysed by GPI mannosyltransferase 3: pigb (127180880).
Step 8: (GlcN)1 (Ino(acyl)-P)1 (Man)3 (EtN)1 (P)1 => (GlcN)1 (Ino(acyl)-P)1 (Man)3 (EtN)2 (P)2. Phosphatidylethanolamine + G00149 <=> 1,2-Diacyl-sn-glycerol + G13044 (R08107, EC 2.7.-.-). Catalysed by GPI ethanolamine phosphate transferase 2/3 subunit F: pigf (127174172); GPI ethanolamine phosphate transferase 3 subunit O: pigo (127172099).
Step 9: (GlcN)1 (Ino(acyl)-P)1 (Man)3 (EtN)2 (P)2 => (GlcN)1 (Ino(acyl)-P)1 (Man)3 (EtN)3 (P)3. Phosphatidylethanolamine + G13044 <=> 1,2-Diacyl-sn-glycerol + G13152 (R12702, EC 2.7.-.-). Catalysed by GPI ethanolamine phosphate transferase 2/3 subunit F: pigf; ethanolamine phosphate transferase 2 subunit G: pigg (127176495).

[Further reactions]
(GlcN)1 (Ino(acyl)-P)1 (Man)4 (EtN)1 (P)1 + Phosphatidylethanolamine => (GlcN)1 (Ino(acyl)-P)1 (Man)4 (EtN)2 (P)2. Phosphatidylethanolamine + G00140 <=> 1,2-Diacyl-sn-glycerol + G00141 (R05923, EC 2.7.-.-). Catalysed by GPI ethanolamine phosphate transferase 2/3 subunit F: pigf; GPI ethanolamine phosphate transferase 3 subunit O: pigo.
(GlcN)1 (Ino(acyl)-P)1 (Man)4 (EtN)2 (P)2 + Phosphatidylethanolamine => (GlcN)1 (Ino(acyl)-P)1 (Man)4 (EtN)3 (P)3. Phosphatidylethanolamine + G00141 <=> 1,2-Diacyl-sn-glycerol + G00151 (R05924, EC 2.7.-.-). Catalysed by GPI ethanolamine phosphate transferase 2/3 subunit F: pigf; ethanolamine phosphate transferase 2 subunit G: pigg.
C22972 => Hexadecanoic acid + C22966. C22972 + H2O <=> C22966 + Hexadecanoic acid (R12687, EC 3.-.-.-). Catalysed by GPI inositol-deacylase: pgap1.
C22966 => C22967. C22966 + H2O <=> C22967 + Unsaturated fatty acid (R13395, EC 3.1.1.-). Catalysed by post-GPI attachment to proteins factor 3: pgap3.
(GlcN)1 (Man)3 (EtN)2 (P)2 (protein)1 (Ino-P)1 => (GalNAc)1 (GlcN)1 (Man)3 (EtN)2 (P)2 (protein)1 (Ino-P)1. UDP-N-acetyl-D-galactosamine + G13046 <=> UDP + G13350 (R13390). Catalysed by post-GPI attachment to proteins factor 4: pgap4 (127173554).
(GalNAc)1 (GlcN)1 (Man)3 (EtN)2 (P)2 (protein)1 (Ino-P)1 => (Gal)1 (GalNAc)1 (GlcN)1 (Man)3 (EtN)2 (P)2 (protein)1 (Ino-P)1. UDP-D-galactose + G13350 <=> UDP + G13351 (R13391, EC 2.4.1.62). Catalysed by ganglioside galactosyltransferase: b3galt4 (127170250).

[Other genes on the map]
gpaa1 (127154873): GPI-anchor transamidase subunit GAA1 [K05289]
pigk (127154851): GPI-anchor transamidase subunit K [K05290]
pigs (127152363): GPI-anchor transamidase subunit S [K05291]
pigt (127155268): GPI-anchor transamidase subunit T [K05292]
pigu (127167321): GPI-anchor transamidase subunit U [K05293]

[Modules complete in this genome]
GPI-anchor remodeling (M00983)
